XMP biosynthesis via de novo pathway in Galbula dea

Class: Purine metabolism. Proteins placed by automatic annotation (unreviewed entries).

Sub-pathway: XMP from IMP
Step 1 of 1: IMP dehydrogenase (EC 1.1.1.205). Genes: Impdh2 (GALDEA_R08035, A0A7K9SW52), Impdh1 (GALDEA_R01342, A0A7K9T3D4)
  IMP + NAD(+) + H2O = XMP + NADH + H(+) [RHEA:11708]
